A KEGG organism pathway
Organism: Borrelia coriaceae (Prokaryotes > Bacteria > Spirochaetota > Borrelia)
The steps and any description are KEGG's general ones. This genome's genes are matched to them by orthology.
Only part of this genome's gene assignments is listed here.

[Reactions]
D-Glucose 1-phosphate <=> UDP-glucose. UTP + D-Glucose 1-phosphate <=> Diphosphate + UDP-glucose (R00289, EC 2.7.7.9). Catalysed by UTP--glucose-1-phosphate uridylyltransferase: bcCo53_000201.

This pathway is O-Antigen nucleotide sugar biosynthesis - Borrelia coriaceae.
KEGG pathway bcoi00541
Class: Metabolism > Glycan biosynthesis and metabolism
